Organism: Sphingobacterium cellulitidis. Proteins placed by automatic annotation (unreviewed entries).

Other members. Genes: idi (GCM10011516_08340, A0A8H9FWX5), idi (GCM10011516_28750, A0A8H9G304)

Pathway: dimethylallyl diphosphate biosynthesis (isoprenoid biosynthesis) in Sphingobacterium cellulitidis.
